A KEGG organism pathway
Organism: Microcebus murinus (gray mouse lemur) (Eukaryotes > Animals > Mammals > Primates)
Genes are placed on KEGG's reference pathway by orthology. The organism may not use every step.

Genes:
CDK7 (105881326): cyclin-dependent kinase 7 isoform X1 [K02202; EC 2.7.11.22, 2.7.11.23]
TBPL2 (105867722): TATA box-binding protein-like protein 2 [K03120]
TBPL1 (105880531): TATA box-binding protein-like protein 1 [K03120]
TBP (105881080): TATA-box-binding protein [K03120]
GTF2I (105858818): transcription initiation factor TFII-I [K03121]
GTF2A1L (105866205): transcription initiation factor TFIIA large subunit [K03122]
GTF2A1 (105867878): transcription initiation factor TFIIA large subunit [K03122]
GTF2A2 (105881381): transcription initiation factor TFIIA small subunit [K03123]
GTF2B (105862729): transcription initiation factor TFIIB [K03124]
TAF1 (105855286): transcription initiation factor TFIID subunit 1 [K03125; EC 2.3.1.48, 2.7.11.1]
TAF12 (105863469): transcription initiation factor TFIID subunit 12 [K03126]
105855668: transcription initiation factor TFIID subunit 13 [K03127]
TAF13 (105864032): transcription initiation factor TFIID subunit 13 [K03127]
TAF2 (105865323): transcription initiation factor TFIID subunit 2 [K03128]
TAF4B (105857808): transcription initiation factor TFIID subunit 4 [K03129]
TAF4 (105875780): transcription initiation factor TFIID subunit 4 [K03129]
TAF5L (105871145): transcription initiation factor TFIID subunit 5 [K03130]
TAF5 (105874524): transcription initiation factor TFIID subunit 5 [K03130]
TAF6 (105868305): transcription initiation factor TFIID subunit 6 [K03131]
TAF6L (105878577): transcription initiation factor TFIID subunit 6 [K03131]
TAF7 (105862640): transcription initiation factor TFIID subunit 7 [K03132]
TAF7L (105872962): transcription initiation factor TFIID subunit 7 [K03132]
TAF10 (105883445): transcription initiation factor TFIID subunit 10 [K03134]
TAF11 (105861362): transcription initiation factor TFIID subunit 11 [K03135]
GTF2E1 (105879907): transcription initiation factor TFIIE subunit alpha [K03136]
GTF2E2 (105882052): transcription initiation factor TFIIE subunit beta [K03137]
GTF2F1 (105869666): transcription initiation factor TFIIF subunit alpha [K03138]
GTF2F2 (105881173): transcription initiation factor TFIIF subunit beta [K03139; EC 5.6.2.-]
GTF2H1 (105879963): general transcription factor IIH subunit 1 [K03141]
105881469: LOW QUALITY PROTEIN: general transcription factor IIH subunit 2 [K03142]
GTF2H3 (105880862): general transcription factor IIH subunit 3 isoform X1 [K03143]
GTF2H4 (105855409): general transcription factor IIH subunit 4 isoform X1 [K03144]
CCNH (105880428): cyclin-H isoform X1 [K06634]
MNAT1 (105878311): CDK-activating kinase assembly factor MAT1 [K10842]
ERCC3 (105857533): TFIIH basal transcription factor complex helicase XPB subunit [K10843; EC 5.6.2.4]
ERCC2 (105869525): TFIIH basal transcription factor complex helicase XPD subunit [K10844; EC 5.6.2.3]
GTF2H5 (105868587): general transcription factor IIH subunit 5 isoform X1 [K10845]
105855631: transcription initiation factor TFIID subunit 9 [K14535]
TAF9 (105881424): transcription initiation factor TFIID subunit 9 [K14535]
105856104: LOW QUALITY PROTEIN: transcription initiation factor TFIID subunit 8-like [K14649]
TAF3 (105858231): transcription initiation factor TFIID subunit 3 [K14650]
TAF15 (105882436): transcription initiation factor TFIID subunit 15 [K14651]

Name of this pathway: Basal transcription factors - Microcebus murinus (gray mouse lemur)
KEGG pathway mmur03022
Class: Genetic Information Processing > Transcription
